One subsystem of EMBL GEMs Hydrobacter penzbergensis DSM 25353, a genome-scale metabolic model of Hydrobacter penzbergensis DSM 25353: 10 reactions and 8 genes.
The model file names no subsystems; reactions are grouped by the subsystem or pathway that their identifiers have in BiGG, VMH, KEGG or MetaCyc, so a group may be only a fragment of its pathway.

- Glycolaldehyde + H2O + Nicotinamide adenine dinucleotide -> Glycolate + 2 H+ + Nicotinamide adenine dinucleotide - reduced in the cytosol. Glycolaldehyde dehydrogenase (EC 1.2.1.21), encoded by WP_092726328.1.
- ATP + 2 Amino 4 hydroxy 6 hydroxymethyl 7 8 dihydropteridine -> AMP + H+ + 2 Amino 4 hydroxy 6 hydroxymethyl 7 8 dihydropteridine diphosphate in the cytosol. 2-amino-4-hydroxy-6-hydroxymethyldihydropteridine diphosphokinase, encoded by WP_092721595.1.
- 4-Aminobenzoate + 2 Amino 4 hydroxy 6 hydroxymethyl 7 8 dihydropteridine diphosphate -> Dihydropteroate + Diphosphate in the cytosol. Dihydropteroate synthase (EC 2.5.1.15), encoded by WP_092725445.1.
- 5,10-Methylenetetrahydrofolate + Nicotinamide adenine dinucleotide phosphate <-> 5,10-Methenyltetrahydrofolate + Nicotinamide adenine dinucleotide phosphate - reduced in the cytosol. Methylenetetrahydrofolate dehydrogenase (NADP) (EC 1.5.1.5), encoded by WP_092723530.1.
- H2O + 5,10-Methenyltetrahydrofolate <-> 10-Formyltetrahydrofolate + H+ in the cytosol. Methenyltetrahydrofolate cyclohydrolase (EC 3.5.4.9), encoded by WP_092723530.1.
- H2O + 5,10-Methenyltetrahydrofolate -> 5-Formyltetrahydrofolate + H+ in the cytosol. Tetrahydrofolate aminomethyltransferase (EC 2.1.2.10), encoded by WP_026769261.1.
- 5-Formyltetrahydrofolate + ATP -> ADP + 5,10-Methenyltetrahydrofolate + Phosphate in the cytosol. 5 formethyltetrahydrofolate cyclo ligase (EC 6.3.3.2), encoded by WP_092724560.1.
- 2 H+ + 5,10-Methylenetetrahydrofolate + Nicotinamide adenine dinucleotide phosphate - reduced -> 5-Methyltetrahydrofolate + Nicotinamide adenine dinucleotide phosphate in the cytosol. 5 10 methylenetetrahydrofolatereductase  NADPH (EC 1.5.1.20), encoded by WP_092724183.1.
- 7,8-Dihydrofolate + Nicotinamide adenine dinucleotide phosphate <-> Nicotinamide adenine dinucleotide phosphate - reduced + Folate in the cytosol. Dihydrofolate reductase, no gene assigned.
- Nicotinamide adenine dinucleotide phosphate - reduced + Folate -> 7,8-Dihydrofolate + Nicotinamide adenine dinucleotide phosphate in the cytosol. Folate reductase (EC 1.5.1.3), encoded by WP_092721838.1.

Genes: WP_092725445.1, WP_092721838.1, WP_092724560.1, WP_092726328.1, WP_092721595.1, WP_092723530.1, WP_092724183.1, WP_026769261.1

Subsystem: Folate Metabolism